Pathway: Porphyrin metabolism - Streptomyces mirabilis
KEGG pathway smib00860
Organism: Streptomyces mirabilis (Prokaryotes > Bacteria > Actinomycetota > Streptomyces)
Genes are placed on KEGG's reference pathway by orthology. The organism may not use every step.
Only part of this genome's gene assignments is listed here.
Class: Metabolism > Metabolism of cofactors and vitamins

[Cobalamin biosynthesis, cobyrinate a,c-diamide => cobalamin (module M00122, complete in this genome)]
(1) Cob(II)yrinate a,c diamide => Adenosyl cobyrinate a,c diamide. 2 ATP + 2 Cob(II)yrinate a,c diamide + [Reduced NADPH---hemoprotein reductase] <=> 2 Triphosphate + 2 Adenosyl cobyrinate a,c diamide + [Oxidized NADPH---hemoprotein reductase] (R12184, EC 2.5.1.17). Catalysed by cob(I)alamin adenosyltransferase: SMIR_10845; cob(I)alamin adenosyltransferase: cobO (SMIR_30060).
(2) Adenosyl cobyrinate a,c diamide => Adenosyl cobyrinate hexaamide. Adenosyl cobyrinate a,c diamide + 4 L-Glutamine + 4 ATP + 4 H2O <=> Adenosyl cobyrinate hexaamide + 4 L-Glutamate + 4 Orthophosphate + 4 ADP (R05225, EC 6.3.5.10). Catalysed by adenosylcobyric acid synthase: SMIR_30075.
(3) Adenosyl cobyrinate hexaamide => Adenosyl cobinamide. ATP + Adenosyl cobyrinate hexaamide + (R)-1-Aminopropan-2-ol <=> ADP + Orthophosphate + Adenosyl cobinamide (R07302, EC 6.3.1.10). Catalysed by adenosylcobinamide-phosphate synthase: SMIR_30080.
(4) Adenosyl cobinamide => Adenosyl cobinamide phosphate. Adenosyl cobinamide + ATP <=> Adenosyl cobinamide phosphate + ADP (R05221, EC 2.7.1.156). Catalysed by adenosylcobinamide kinase / adenosylcobinamide-phosphate guanylyltransferase: SMIR_28100. Alternatively: Adenosyl cobinamide + GTP <=> Adenosyl cobinamide phosphate + GDP (R06558, EC 2.7.1.156). Catalysed by adenosylcobinamide kinase / adenosylcobinamide-phosphate guanylyltransferase: SMIR_28100.
  Alternative to steps 3-4: Adenosyl cobyrinate hexaamide => Adenosyl cobinamide phosphate. Adenosyl cobyrinate hexaamide + D-1-Aminopropan-2-ol O-phosphate + ATP <=> Adenosyl cobinamide phosphate + ADP + Orthophosphate (R06529, EC 6.3.1.10). Catalysed by adenosylcobinamide-phosphate synthase: SMIR_30080.
(5) Adenosyl cobinamide phosphate => Adenosine-GDP-cobinamide. Adenosyl cobinamide phosphate + GTP <=> Adenosine-GDP-cobinamide + Diphosphate (R05222, EC 2.7.7.62). Catalysed by adenosylcobinamide kinase / adenosylcobinamide-phosphate guanylyltransferase: SMIR_28100.
(6) New starting compound: Dimethylbenzimidazole => N1-(5-Phospho-alpha-D-ribosyl)-5,6-dimethylbenzimidazole. Nicotinate D-ribonucleotide + Dimethylbenzimidazole <=> Nicotinate + N1-(5-Phospho-alpha-D-ribosyl)-5,6-dimethylbenzimidazole + H+ (R04148, EC 2.4.2.21). Catalysed by nicotinate-nucleotide--dimethylbenzimidazole phosphoribosyltransferase: cobT (SMIR_28090), cobT (SMIR_32115).
(7) N1-(5-Phospho-alpha-D-ribosyl)-5,6-dimethylbenzimidazole => alpha-Ribazole. N1-(5-Phospho-alpha-D-ribosyl)-5,6-dimethylbenzimidazole + H2O <=> alpha-Ribazole + Orthophosphate (R04594, EC 3.1.3.73). Catalysed by ribonuclease H / adenosylcobalamin/alpha-ribazole phosphatase: SMIR_27350.
(8) Adenosine-GDP-cobinamide + alpha-Ribazole => Cobamide coenzyme. Cobamide coenzyme + GMP <=> Adenosine-GDP-cobinamide + alpha-Ribazole (R05223, EC 2.7.8.26). Catalysed by adenosylcobinamide-GDP ribazoletransferase: SMIR_28070.

[Heme biosynthesis, bacteria, glutamyl-tRNA => coproporphyrin III => heme (module M00926, complete in this genome)]
(1) L-Glutamyl-tRNA(Glu) => (S)-4-Amino-5-oxopentanoate. L-Glutamyl-tRNA(Glu) + NADPH + H+ <=> (S)-4-Amino-5-oxopentanoate + tRNA(Glu) + NADP+ (R04109, EC 1.2.1.70). Catalysed by glutamyl-tRNA reductase: SMIR_15775.
(2) (S)-4-Amino-5-oxopentanoate => 5-Aminolevulinate. 5-Aminolevulinate <=> (S)-4-Amino-5-oxopentanoate (R02272, EC 5.4.3.8). Catalysed by glutamate-1-semialdehyde 2,1-aminomutase: SMIR_07910, hemL (SMIR_15440).
(3) 5-Aminolevulinate => Porphobilinogen. 2 5-Aminolevulinate <=> Porphobilinogen + 2 H2O (R00036, EC 4.2.1.24). Catalysed by porphobilinogen synthase: hemB (SMIR_15760).
(4) Porphobilinogen => Hydroxymethylbilane. 4 Porphobilinogen + H2O <=> Hydroxymethylbilane + 4 Ammonia (R00084, EC 2.5.1.61). Catalysed by hydroxymethylbilane synthase: hemC (SMIR_15770), hemC (SMIR_24495).
(5) Hydroxymethylbilane => Uroporphyrinogen III. Hydroxymethylbilane <=> Uroporphyrinogen III + H2O (R03165, EC 4.2.1.75). Catalysed by uroporphyrinogen-III synthase: SMIR_23320; uroporphyrinogen III methyltransferase / synthase: SMIR_15765.
(6) Uroporphyrinogen III => Coproporphyrinogen III. Uroporphyrinogen III <=> Coproporphyrinogen III + 4 CO2 (R03197, EC 4.1.1.37). Catalysed by uroporphyrinogen decarboxylase: hemE (SMIR_07450).
(7) Coproporphyrinogen III => Coproporphyrin III. Coproporphyrinogen III + 3 Oxygen <=> Coproporphyrin III + 3 Hydrogen peroxide (R04178, EC 1.3.3.15). Catalysed by protoporphyrinogen/coproporphyrinogen III oxidase: hemG (SMIR_07425).
(8) Coproporphyrin III => Fe-coproporphyrin III. Fe-coproporphyrin III + 2 H+ <=> Coproporphyrin III + Fe2+ (R11329, EC 4.99.1.9). Catalysed by protoporphyrin/coproporphyrin ferrochelatase: SMIR_08025.
(9) Fe-coproporphyrin III => Heme. Fe-coproporphyrin III + 2 Hydrogen peroxide <=> Heme + 2 CO2 + 4 H2O (R11522, EC 1.3.98.5). Catalysed by hydrogen peroxide-dependent heme synthase: SMIR_07420.

[Siroheme biosynthesis, glutamyl-tRNA => siroheme (module M00846, complete in this genome)]
(1) L-Glutamyl-tRNA(Glu) => (S)-4-Amino-5-oxopentanoate. Reaction R04109 (SMIR_15775), as in step 1 of module M00926.
(2) (S)-4-Amino-5-oxopentanoate => 5-Aminolevulinate. Reaction R02272 (SMIR_07910, hemL), as in step 2 of module M00926.
(3) 5-Aminolevulinate => Porphobilinogen. Reaction R00036 (hemB), as in step 3 of module M00926.
(4) Porphobilinogen => Hydroxymethylbilane. Reaction R00084 (hemC), as in step 4 of module M00926.
(5) Hydroxymethylbilane => Uroporphyrinogen III. Reaction R03165 (SMIR_23320, SMIR_15765), as in step 5 of module M00926.
(6) Uroporphyrinogen III => Precorrin 2. 2 S-Adenosyl-L-methionine + Uroporphyrinogen III <=> 2 S-Adenosyl-L-homocysteine + Precorrin 2 (R03194, EC 2.1.1.107). Catalysed by uroporphyrin-III C-methyltransferase / precorrin-2 dehydrogenase / sirohydrochlorin ferrochelatase: cobA (SMIR_32120); uroporphyrinogen III methyltransferase / synthase: SMIR_15765.
(7) Precorrin 2 => Sirohydrochlorin. Precorrin 2 + NAD+ <=> Sirohydrochlorin + NADH + H+ (R03947, EC 1.3.1.76). Catalysed by uroporphyrin-III C-methyltransferase / precorrin-2 dehydrogenase / sirohydrochlorin ferrochelatase: cobA.
(8) Sirohydrochlorin => Siroheme. Siroheme + 2 H+ <=> Fe2+ + Sirohydrochlorin (R02864, EC 4.99.1.4). Catalysed by uroporphyrin-III C-methyltransferase / precorrin-2 dehydrogenase / sirohydrochlorin ferrochelatase: cobA.

[Cobalamin biosynthesis, anaerobic, uroporphyrinogen III => sirohydrochlorin => cobyrinate a,c-diamide (module M00924, partly present)]
(1) Uroporphyrinogen III => Precorrin 2. Reaction R03194 (cobA, SMIR_15765), as in step 6 of module M00846.
(2) Precorrin 2 => Sirohydrochlorin. Reaction R03947 (cobA), as in step 7 of module M00846.
(3) Sirohydrochlorin => Cobalt-sirohydrochlorin. Reaction R05807.
(4) Cobalt-sirohydrochlorin => Cobalt-factor III. Cobalt-sirohydrochlorin + S-Adenosyl-L-methionine <=> Cobalt-factor III + S-Adenosyl-L-homocysteine (R05808, EC 2.1.1.151). Catalysed by precorrin-2/cobalt-factor-2 C20-methyltransferase: cobI (SMIR_30050).
(5) Cobalt-factor III => Cobalt-precorrin 4. S-Adenosyl-L-methionine + Cobalt-factor III + Reduced acceptor <=> S-Adenosyl-L-homocysteine + Cobalt-precorrin 4 + Acceptor (R11580, EC 2.1.1.272). Catalysed by cobalt-precorrin 5A hydrolase / cobalt-factor III methyltransferase / precorrin-3B C17-methyltransferase: cobJ (SMIR_30030).
(6) Cobalt-precorrin 4 => Cobalt-precorrin 5A. Cobalt-precorrin 4 + S-Adenosyl-L-methionine <=> Cobalt-precorrin 5A + S-Adenosyl-L-homocysteine (R05810, EC 2.1.1.271). Catalysed by precorrin-4/cobalt-precorrin-4 C11-methyltransferase: cobM (SMIR_30040).
(7) Cobalt-precorrin 5A => Cobalt-precorrin 5B. Cobalt-precorrin 5A + H2O <=> Cobalt-precorrin 5B + Acetaldehyde (R07772, EC 3.7.1.12). Catalysed by cobalt-precorrin 5A hydrolase / cobalt-factor III methyltransferase / precorrin-3B C17-methyltransferase: cobJ.
(8) Cobalt-precorrin 5B => Cobalt-precorrin 6. Reaction R07773.
(9) Cobalt-precorrin 6 => Cobalt-dihydro-precorrin 6. Cobalt-precorrin 6 + NADH + H+ <=> Cobalt-dihydro-precorrin 6 + NAD+ (R05812, EC 1.3.1.106). Catalysed by precorrin-6A/cobalt-precorrin-6A reductase: SMIR_00510.
(10) Cobalt-dihydro-precorrin 6 => Cobalt-precorrin 7. Cobalt-dihydro-precorrin 6 + S-Adenosyl-L-methionine <=> Cobalt-precorrin 7 + S-Adenosyl-L-homocysteine + CO2 (R07774, EC 2.1.1.196). Catalysed by precorrin-6B C5,15-methyltransferase / cobalt-precorrin-6B C5,C15-methyltransferase: cbiE (SMIR_30035), cbiE (SMIR_32110).
(11) Cobalt-precorrin 7 => Cobalt-precorrin 8. Cobalt-precorrin 7 + S-Adenosyl-L-methionine <=> Cobalt-precorrin 8 + S-Adenosyl-L-homocysteine (R07775, EC 2.1.1.289). Catalysed by precorrin-6B C5,15-methyltransferase / cobalt-precorrin-6B C5,C15-methyltransferase: cbiE.
(12) Cobalt-precorrin 8 <=> Cobyrinate (R05814, EC 5.4.99.60). Catalysed by precorrin-8X/cobalt-precorrin-8 methylmutase: SMIR_30025.
(13) Cobyrinate => Cob(II)yrinate a,c diamide. Cobyrinate + 2 L-Glutamine + 2 ATP + 2 H2O <=> Cob(II)yrinate a,c diamide + 2 L-Glutamate + 2 ADP + 2 Orthophosphate (R05815, EC 6.3.5.11). Catalysed by cobyrinic acid a,c-diamide synthase: SMIR_30055.

[Cobalamin biosynthesis, aerobic, uroporphyrinogen III => precorrin 2 => cobyrinate a,c-diamide (module M00925, partly present)]
(1) Uroporphyrinogen III => Precorrin 2. Reaction R03194 (cobA, SMIR_15765), as in step 6 of module M00846.
(2) Precorrin 2 => Precorrin 3A. S-Adenosyl-L-methionine + Precorrin 2 <=> S-Adenosyl-L-homocysteine + Precorrin 3A + H+ (R03948, EC 2.1.1.130). Catalysed by precorrin-2/cobalt-factor-2 C20-methyltransferase: cobI.
(3) Precorrin 3A => Precorrin 3B. Reaction R05217.
(4) Precorrin 3B => Precorrin 4. S-Adenosyl-L-methionine + Precorrin 3B <=> S-Adenosyl-L-homocysteine + Precorrin 4 (R05180, EC 2.1.1.131). Catalysed by cobalt-precorrin 5A hydrolase / cobalt-factor III methyltransferase / precorrin-3B C17-methyltransferase: cobJ.
(5) Precorrin 4 => Precorrin 5. S-Adenosyl-L-methionine + Precorrin 4 <=> S-Adenosyl-L-homocysteine + Precorrin 5 (R05181, EC 2.1.1.133). Catalysed by precorrin-4/cobalt-precorrin-4 C11-methyltransferase: cobM.
(6) Precorrin 5 => Precorrin 6X. Precorrin 6X + Acetate + S-Adenosyl-L-homocysteine <=> Precorrin 5 + S-Adenosyl-L-methionine + H2O (R05219, EC 2.1.1.152). Catalysed by precorrin-6A synthase: cobF (SMIR_00505).
(7) Precorrin 6X => Precorrin 6Y. Precorrin 6Y + NADP+ <=> Precorrin 6X + NADPH + H+ (R05150, EC 1.3.1.54). Catalysed by precorrin-6A/cobalt-precorrin-6A reductase: SMIR_00510.
(8) Precorrin 6Y => Precorrin 8X. 2 S-Adenosyl-L-methionine + Precorrin 6Y <=> 2 S-Adenosyl-L-homocysteine + Precorrin 8X + CO2 (R05149, EC 2.1.1.132). Catalysed by precorrin-6B C5,15-methyltransferase / cobalt-precorrin-6B C5,C15-methyltransferase: cbiE.
(9) Precorrin 8X <=> Hydrogenobyrinate (R05177, EC 5.4.99.61). Catalysed by precorrin-8X/cobalt-precorrin-8 methylmutase: SMIR_30025.
(10) Hydrogenobyrinate => Hydrogenobyrinate a,c diamide. Hydrogenobyrinate + 2 L-Glutamine + 2 ATP + 2 H2O <=> Hydrogenobyrinate a,c diamide + 2 Orthophosphate + 2 L-Glutamate + 2 ADP (R05224, EC 6.3.5.9). Catalysed by cobyrinic acid a,c-diamide synthase: SMIR_30055.
(11) Hydrogenobyrinate a,c diamide => Cob(II)yrinate a,c diamide. Hydrogenobyrinate a,c diamide + Cobalt ion + ATP + H2O <=> Cob(II)yrinate a,c diamide + Orthophosphate + ADP + H+ (R05227, EC 6.6.1.2). Catalysed by cobaltochelatase CobN: cobN (SMIR_30070).

[Heme biosynthesis, plants and bacteria, glutamate => heme (module M00121, partly present)]
(1) L-Glutamate => L-Glutamyl-tRNA(Glu). tRNA(Glu) + L-Glutamate + ATP <=> L-Glutamyl-tRNA(Glu) + Diphosphate + AMP (R05578, EC 6.1.1.17). Catalysed by glutamyl-tRNA synthetase: SMIR_09760.
(2) L-Glutamyl-tRNA(Glu) => (S)-4-Amino-5-oxopentanoate. Reaction R04109 (SMIR_15775), as in step 1 of module M00926.
(3) (S)-4-Amino-5-oxopentanoate => 5-Aminolevulinate. Reaction R02272 (SMIR_07910, hemL), as in step 2 of module M00926.
(4) 5-Aminolevulinate => Porphobilinogen. Reaction R00036 (hemB), as in step 3 of module M00926.
(5) Porphobilinogen => Hydroxymethylbilane. Reaction R00084 (hemC), as in step 4 of module M00926.
(6) Hydroxymethylbilane => Uroporphyrinogen III. Reaction R03165 (SMIR_23320, SMIR_15765), as in step 5 of module M00926.
(7) Uroporphyrinogen III => Coproporphyrinogen III. Reaction R03197 (hemE), as in step 6 of module M00926.
(8) Coproporphyrinogen III => Protoporphyrinogen IX. Reaction R03220 or R06895.
(9) Protoporphyrinogen IX => Protoporphyrin. Protoporphyrinogen IX + 3 Oxygen <=> Protoporphyrin + 3 Hydrogen peroxide (R03222, EC 1.3.3.4). Catalysed by protoporphyrinogen/coproporphyrinogen III oxidase: hemG.
(10) Protoporphyrin => Heme. Protoporphyrin + Fe2+ <=> Heme + 2 H+ (R00310, EC 4.98.1.1). Catalysed by protoporphyrin/coproporphyrin ferrochelatase: SMIR_08025.

[Further reactions]
  Cob(I)yrinate a,c diamide => Adenosyl cobyrinate a,c diamide. Cob(I)yrinate a,c diamide + ATP <=> Adenosyl cobyrinate a,c diamide + Triphosphate (R05220, EC 2.5.1.17). Catalysed by cob(I)alamin adenosyltransferase: SMIR_10845; cob(I)alamin adenosyltransferase: cobO.
  Uroporphyrinogen I => Coproporphyrinogen I. Uroporphyrinogen I <=> Coproporphyrinogen I + 4 CO2 (R04972, EC 4.1.1.37). Catalysed by uroporphyrinogen decarboxylase: hemE.
  Protoporphyrin => Magnesium protoporphyrin. ATP + Protoporphyrin + Magnesium cation + H2O <=> ADP + Orthophosphate + Magnesium protoporphyrin + 2 H+ (R03877, EC 6.6.1.1). Catalysed by magnesium chelatase subunit D: SMIR_30065.
  Fe2+ => Fe3+. Oxygen + 4 Fe2+ + 4 H+ <=> 4 Fe3+ + 2 H2O (R00078, EC 1.16.3.1). Catalysed by bacterioferritin: bfr (SMIR_28380).
  Heme => Heme O. Heme + H2O + trans,trans-Farnesyl diphosphate <=> Heme O + Diphosphate (R07411, EC 2.5.1.141). Catalysed by heme o synthase: SMIR_29555.
  Heme O => Heme A. Heme O + H2O + 2 Acceptor <=> Heme A + 2 Reduced acceptor (R07412, EC 1.17.99.9). Catalysed by heme a synthase: SMIR_29570.
  Heme => Biliverdin + Fe2+. Heme + 6 Reduced ferredoxin + 3 Oxygen + 6 H+ <=> Biliverdin + Fe2+ + CO + 6 Oxidized ferredoxin + 3 H2O (R11579, EC 1.14.15.20). Catalysed by heme oxygenase (biliverdin-producing, ferredoxin): SMIR_27605.
  Cob(I)alamin => Cobamide coenzyme. ATP + Cob(I)alamin <=> Triphosphate + Cobamide coenzyme (R01492, EC 2.5.1.17). Catalysed by cob(I)alamin adenosyltransferase: SMIR_10845; cob(I)alamin adenosyltransferase: cobO.
  Cobinamide => Adenosyl cobinamide. ATP + Cobinamide <=> Triphosphate + Adenosyl cobinamide (R07268, EC 2.5.1.17). Catalysed by cob(I)alamin adenosyltransferase: SMIR_10845; cob(I)alamin adenosyltransferase: cobO.

[Modules complete in this genome]
  Cobalamin biosynthesis, cobyrinate a,c-diamide => cobalamin (M00122)
  Siroheme biosynthesis, glutamyl-tRNA => siroheme (M00846)
  Heme biosynthesis, bacteria, glutamyl-tRNA => coproporphyrin III => heme (M00926)
